L-tryptophan biosynthesis in Fusarium euwallaceae

Class: Amino-acid biosynthesis. Proteins placed by automatic annotation (unreviewed entries).

Sub-pathway: L-tryptophan from chorismate
Step 4 of 5: indole-3-glycerol-phosphate synthase (EC 4.1.1.48); phosphoribosylanthranilate isomerase (EC 5.3.1.24); anthranilate synthase (EC 4.1.3.27). Genes: BHE90_013925 (A0A430L7E1)
  1-(2-carboxyphenylamino)-1-deoxy-D-ribulose 5-phosphate + H(+) = (1S,2R)-1-C-(indol-3-yl)glycerol 3-phosphate + CO2 + H2O [RHEA:23476]
  N-(5-phospho-beta-D-ribosyl)anthranilate = 1-(2-carboxyphenylamino)-1-deoxy-D-ribulose 5-phosphate [RHEA:21540]
  chorismate + L-glutamine = anthranilate + pyruvate + L-glutamate + H(+) [RHEA:21732]
Step 5 of 5: tryptophan synthase (EC 4.2.1.20). Genes: BHE90_006719 (A0A430LSY3)
  (1S,2R)-1-C-(indol-3-yl)glycerol 3-phosphate + L-serine = D-glyceraldehyde 3-phosphate + L-tryptophan + H2O [RHEA:10532]
